FAD biosynthesis in Nocardia cerradoensis

Class: Cofactor biosynthesis. Proteins placed by automatic annotation (unreviewed entries).

Sub-pathway: FAD from FMN
Step 1 of 1: FAD synthase (EC 2.7.7.2); riboflavin kinase (EC 2.7.1.26). Genes: ribF (B7C42_00784, A0A231HFP6)
  FMN + ATP + H(+) = FAD + diphosphate [RHEA:17237]
  riboflavin + ATP = FMN + ADP + H(+) [RHEA:14357]
